Organism: Diversispora epigaea. Proteins placed by automatic annotation (unreviewed entries).

Sub-pathway: L-histidine from 5-phospho-alpha-D-ribose 1-diphosphate
Step 1 of 9: ATP phosphoribosyltransferase (EC 2.4.2.17). Genes: Glove_712g25 (A0A397G536), Glove_585g67 (A0A397GBW4)
  1-(5-phospho-beta-D-ribosyl)-ATP + diphosphate = 5-phospho-alpha-D-ribose 1-diphosphate + ATP [RHEA:18473]
Step 3 of 9: phosphoribosyl-AMP cyclohydrolase (EC 3.5.4.19); phosphoribosyl-ATP diphosphatase (EC 3.6.1.31); histidinol dehydrogenase (EC 1.1.1.23). Genes: Glove_187g96 (A0A397IW66)
  1-(5-phospho-beta-D-ribosyl)-5'-AMP + H2O = 1-(5-phospho-beta-D-ribosyl)-5-[(5-phospho-beta-D-ribosylamino)methylideneamino]imidazole-4-carboxamide [RHEA:20049]
  1-(5-phospho-beta-D-ribosyl)-ATP + H2O = 1-(5-phospho-beta-D-ribosyl)-5'-AMP + diphosphate + H(+) [RHEA:22828]
  L-histidinol + 2 NAD(+) + H2O = L-histidine + 2 NADH + 3 H(+) [RHEA:20641]
Step 4 of 9: 1-(5-phosphoribosyl)-5-[(5-phosphoribosylamino)methylideneamino]imidazole-4-carboxamide isomerase (EC 5.3.1.16). Genes: Glove_81g34 (A0A397J811)
  1-(5-phospho-beta-D-ribosyl)-5-[(5-phospho-beta-D-ribosylamino)methylideneamino]imidazole-4-carboxamide = 5-[(5-phospho-1-deoxy-D-ribulos-1-ylimino)methylamino]-1-(5-phospho-beta-D-ribosyl)imidazole-4-carboxamide [RHEA:15469]
Step 5 of 9: imidazole glycerol-phosphate synthase (EC 4.3.2.10); glutaminase (EC 3.5.1.2). Genes: Glove_41g119 (A0A397JJN4)
  5-[(5-phospho-1-deoxy-D-ribulos-1-ylimino)methylamino]-1-(5-phospho-beta-D-ribosyl)imidazole-4-carboxamide + L-glutamine = D-erythro-1-(imidazol-4-yl)glycerol 3-phosphate + 5-amino-1-(5-phospho-beta-D-ribosyl)imidazole-4-carboxamide + L-glutamate + H(+) [RHEA:24793]
  L-glutamine + H2O = L-glutamate + NH4(+) [RHEA:15889]
Step 6 of 9: imidazoleglycerol-phosphate dehydratase (EC 4.2.1.19). Genes: Glove_564g29 (A0A397GAC1)
  D-erythro-1-(imidazol-4-yl)glycerol 3-phosphate = 3-(imidazol-4-yl)-2-oxopropyl phosphate + H2O [RHEA:11040]
Step 8 of 9: histidinol-phosphatase (EC 3.1.3.15). Genes: Glove_349g116 (A0A397HJ02)
  L-histidinol phosphate + H2O = L-histidinol + phosphate [RHEA:14465]

Pathway: L-histidine biosynthesis (amino-acid biosynthesis) in Diversispora epigaea.
